RNA biosynthesis > DNA-dependent RNA polymerase (Pol) complexes > Pol I-V shared regulatory components > subunit 8
Miscanthus sinensis, MapMan bin assignment (PLAZA 5.0)

Identifier: 15.1.6.6
Parent bin: RNA biosynthesis > DNA-dependent RNA polymerase (Pol) complexes > Pol I-V shared regulatory components

Genes assigned to this bin (5):
Misin16G020700, Misin01G008000, Misin19G242600, Misin18G248200, Misin16G020000
